# Phytohormone action > cytokinin > perception and signal transduction > receptor protein (AHK)

Organism: Spirodela polyrhiza
Source: MapMan bin assignment (PLAZA 5.0)

Genes assigned to this bin (3):
- Spipo2G0023200
- Spipo2G0077200
- Spipo4G0056100

Identifier: 11.4.2.1
Parent bin: Phytohormone action > cytokinin > perception and signal transduction
